A KEGG organism pathway
Organism: Ornithinimicrobium ciconiae (Prokaryotes > Bacteria > Actinomycetota > Ornithinimicrobium)
The steps and any description are KEGG's general ones. This genome's genes are matched to them by orthology.

Reactions
UDP-glucose => UDP-glucuronate. UDP-glucose + H2O + 2 NAD+ <=> UDP-glucuronate + 2 NADH + 2 H+ (R00286, EC 1.1.1.22). Catalysed by UDPglucose 6-dehydrogenase: FNH13_00200, FNH13_01150.
D-Glucuronolactone <=> D-Glucarate. D-Glucuronolactone + NAD+ + 2 H2O <=> D-Glucarate + NADH + H+ (R02957, EC 1.2.1.3). Catalysed by aldehyde dehydrogenase (NAD+): FNH13_16210, FNH13_16185, FNH13_06190.
2,5-Dioxopentanoate <=> 2-Oxoglutarate. 2,5-Dioxopentanoate + NADP+ + H2O <=> 2-Oxoglutarate + NADPH + H+ (R00264, EC 1.2.1.3). Catalysed by aldehyde dehydrogenase (NAD+): FNH13_16210, FNH13_16185, FNH13_06190.

Name of this pathway: Ascorbate and aldarate metabolism - Ornithinimicrobium ciconiae
KEGG pathway orz00053
Class: Metabolism > Carbohydrate metabolism
